Protein biosynthesis > organelle machinery > plastidial ribosome > plastidial ribosome-associated proteins
Physcomitrium patens, MapMan bin assignment (PLAZA 5.0)

Identifier: 17.7.2.3
Parent bin: Protein biosynthesis > organelle machinery > plastidial ribosome
Child terms with annotated genes: Protein biosynthesis > organelle machinery > plastidial ribosome > plastidial ribosome-associated proteins > hibernation-promoting factor (PSRP1) (2); Protein biosynthesis > organelle machinery > plastidial ribosome > plastidial ribosome-associated proteins > ribosome biogenesis factor (PAC) (1); Protein biosynthesis > organelle machinery > plastidial ribosome > plastidial ribosome-associated proteins > ribosome biogenesis factor (CRASS) (3); Protein biosynthesis > organelle machinery > plastidial ribosome > plastidial ribosome-associated proteins > ribosome biogenesis factor (RsgA) (1); Protein biosynthesis > organelle machinery > plastidial ribosome > plastidial ribosome-associated proteins > ribosome biogenesis factor (CGL20) (2); Protein biosynthesis > organelle machinery > plastidial ribosome > plastidial ribosome-associated proteins > ribosome biogenesis factor (RBF1) (1); Protein biosynthesis > organelle machinery > plastidial ribosome > plastidial ribosome-associated proteins > ribosome biogenesis GTPase (RgbA) (1)

Protein biosynthesis > organelle machinery > plastidial ribosome > plastidial ribosome-associated proteins > hibernation-promoting factor (PSRP1) (2):
- LOC112274408 (ribosome-binding factor PSRP1, chloroplastic)
- LOC112295268 (ribosome-binding factor PSRP1, chloroplastic)

Protein biosynthesis > organelle machinery > plastidial ribosome > plastidial ribosome-associated proteins > ribosome biogenesis factor (PAC) (1):
LOC112282670

Protein biosynthesis > organelle machinery > plastidial ribosome > plastidial ribosome-associated proteins > ribosome biogenesis factor (CRASS) (3):
LOC112281054 LOC112287272 LOC112295365

Protein biosynthesis > organelle machinery > plastidial ribosome > plastidial ribosome-associated proteins > ribosome biogenesis factor (RsgA) (1):
LOC112291613

Protein biosynthesis > organelle machinery > plastidial ribosome > plastidial ribosome-associated proteins > ribosome biogenesis factor (CGL20) (2):
- LOC112294563 (uncharacterized LOC112294563)
- LOC112276833 (uncharacterized LOC112276833)

Protein biosynthesis > organelle machinery > plastidial ribosome > plastidial ribosome-associated proteins > ribosome biogenesis factor (RBF1) (1):
- LOC112290015 (putative ribosome-binding factor A, chloroplastic)

Protein biosynthesis > organelle machinery > plastidial ribosome > plastidial ribosome-associated proteins > ribosome biogenesis GTPase (RgbA) (1):
- LOC112293911 (DAR GTPase 3, chloroplastic)
